MapMan bin: Secondary metabolism > phenolics > flavonoid biosynthesis > polyketide/acetate pathway > acetyl-CoA carboxylase (ACC)
Species: Brachypodium distachyon
Database: MapMan bin assignment (PLAZA 5.0)
Identifier: 9.2.2.1.4
Parent bin: Secondary metabolism > phenolics > flavonoid biosynthesis > polyketide/acetate pathway

Genes assigned to this bin (2):
- LOC100846375 (acetyl-CoA carboxylase 2)
- LOC100834926 (acetyl-CoA carboxylase 1)
